EMBL GEMs Ectothiorhodospira mobilis DSM 4180: Nucleotide Salvage Pathway
Organism: Ectothiorhodospira mobilis DSM 4180
80 reactions and 50 genes.
The model file names no subsystems; reactions are grouped by the subsystem or pathway that their identifiers have in BiGG, VMH, KEGG or MetaCyc, so a group may be only a fragment of its pathway.

1. Adenine deaminase, EC 3.5.4.2
   Adenine + H+ + H2O → Hypoxanthine + Ammonium  (cytosol)

2. Hypoxanthine phosphoribosyltransferase (Hypoxanthine), EC 2.4.2.8
   Hypoxanthine + 5-Phospho-alpha-D-ribose 1-diphosphate → IMP + Diphosphate  (cytosol)
   Genes: WP_090483507.1

3. 5'-nucleotidase (IMP), EC 3.1.3.5
   H2O + IMP → Inosine + Phosphate  (cytosol)
   Genes: WP_090483606.1 or WP_090483743.1

4. Insosine kinase, EC 2.7.1.73
   ATP + Inosine → ADP + H+ + IMP  (cytosol)

5. Purine-nucleoside phosphorylase (Deoxyinosine), EC 2.4.2.4
   Deoxyinosine + Phosphate ⇌ 2-Deoxy-D-ribose 1-phosphate + Hypoxanthine  (cytosol)

6. Purine-nucleoside phosphorylase (Deoxyguanosine), EC 2.4.2.4
   Deoxyguanosine + Phosphate ⇌ 2-Deoxy-D-ribose 1-phosphate + Guanine  (cytosol)

7. Guanine phosphoribosyltransferase, EC 2.4.2.8
   Guanine + 5-Phospho-alpha-D-ribose 1-diphosphate → GMP + Diphosphate  (cytosol)
   Genes: WP_090483507.1

8. Guanylate kinase (GMP:ATP), EC 2.7.4.8
   ATP + GMP ⇌ ADP + GDP  (cytosol)
   Genes: WP_090483392.1

9. 5'-nucleotidase (GMP), EC 3.1.3.5
   GMP + H2O → Guanosine + Phosphate  (cytosol)
   Genes: WP_090483606.1 or WP_090483743.1

10. Adenylate kinase, EC 2.7.4.3
   AMP + ATP ⇌ 2 ADP  (cytosol)
   Genes: WP_090487435.1

11. Adentylate kinase (GTP), EC 2.7.4.4
   AMP + GTP ⇌ ADP + GDP  (cytosol)
   Genes: WP_090487435.1

12. Adenylate cyclase, EC 4.6.1.1
   ATP → CAMP + Diphosphate  (cytosol)
   Genes: WP_090484742.1

13. 3',5'-cyclic-nucleotide phosphodiesterase, EC 3.1.4.53
   CAMP + H2O → AMP + H+  (cytosol)
   Genes: WP_090483227.1

14. Ap4A synthetase, EC 2.7.7
   2 ATP + H+ → P1,P4-Bis(5'-adenosyl) tetraphosphate + Diphosphate  (cytosol)
   Genes: WP_090487367.1

15. Ap4A hydrolase, EC 3.6.1.41
   P1,P4-Bis(5'-adenosyl) tetraphosphate + H2O → 2 ADP + 2 H+  (cytosol)
   Genes: WP_090484398.1

16. ATP amine hydrolysis (spontaneous), EC 3.5.4.18
   ATP + H+ + H2O → ITP + Ammonium  (cytosol)
   Genes: none (spontaneous)

17. Adentylate kinase (ITP)
   AMP + ITP ⇌ ADP + IDP  (cytosol)
   Genes: WP_090487435.1

18. Nucleoside-triphosphatase (ITP), EC 3.6.1.5
   H2O + ITP → H+ + IDP + Phosphate  (cytosol)
   Genes: WP_090485700.1

19. Nucleoside triphosphate pyrophosphorylase (itp), EC 3.6.1.8
   H2O + ITP → H+ + IMP + Diphosphate  (cytosol)
   Genes: WP_090483421.1

20. Cytosine deaminase, EC 3.5.4.1
   Cytosine + H+ + H2O → Ammonium + Uracil  (cytosol)
   Genes: WP_090483868.1

21. Uracil phosphoribosyltransferase, EC 2.4.2.9
   5-Phospho-alpha-D-ribose 1-diphosphate + Uracil → Diphosphate + UMP  (cytosol)
   Genes: WP_090486793.1

22. 5'-nucleotidase (UMP), EC 3.1.3.5
   H2O + UMP → Phosphate + Uridine  (cytosol)
   Genes: WP_090483606.1 or WP_090483700.1 or WP_090483743.1

23. Uridine kinase (GTP:Uridine), EC 2.7.1.48
   GTP + Uridine → GDP + H+ + UMP  (cytosol)

24. UMP kinase, EC 2.7.4.4
   ATP + UMP ⇌ ADP + UDP  (cytosol)
   Genes: WP_090483493.1 or WP_090485613.1

25. Cytidylate kinase (CMP), EC 2.7.4.25
   ATP + CMP ⇌ ADP + CDP  (cytosol)
   Genes: WP_090483493.1

26. Nucleoside-diphosphate kinase (ATP:CDP), EC 2.7.4.6
   ATP + CDP ⇌ ADP + CTP  (cytosol)
   Genes: WP_090483933.1

27. Nucleoside-triphosphatase (CTP), EC 3.6.1.5
   CTP + H2O → CDP + H+ + Phosphate  (cytosol)
   Genes: WP_090485700.1

28. Ribonucleoside-diphosphate reductase (CDP), EC 1.17.4.1
   CDP + Reduced thioredoxin → DCDP + H2O + Oxidized thioredoxin  (cytosol)
   Genes: WP_090483172.1 or WP_090486234.1 or WP_090487009.1

29. Cytidylate kinase (dCMP), EC 2.7.4.25
   ATP + DCMP ⇌ ADP + DCDP  (cytosol)
   Genes: WP_090483493.1

30. Nucleoside-diphosphate kinase (ATP:dCDP), EC 2.7.4.6
   ATP + DCDP ⇌ ADP + DCTP  (cytosol)
   Genes: WP_090483933.1

31. DCTP deaminase, EC 3.5.4.13
   DCTP + H+ + H2O → DUTP + Ammonium  (cytosol)
   Genes: WP_090483311.1

32. DUTP diphosphatase, EC 3.6.1.23
   DUTP + H2O → DUMP + H+ + Diphosphate  (cytosol)
   Genes: WP_090484804.1

33. 5'-nucleotidase (dUMP), EC 3.1.3.89
   DUMP + H2O → Deoxyuridine + Phosphate  (cytosol)
   Genes: WP_090483606.1 or WP_090483700.1

34. Deoxyuridine kinase (ATP:Deoxyuridine), EC 2.7.1.21
   ATP + Deoxyuridine → ADP + DUMP + H+  (cytosol)

35. Thymidylate synthase, EC 2.1.1.45
   DUMP + 5,10-Methylenetetrahydrofolate → 7,8-Dihydrofolate + DTMP  (cytosol)
   Genes: WP_090484407.1

36. DTMP kinase, EC 2.7.4.9
   ATP + DTMP ⇌ ADP + DTDP  (cytosol)
   Genes: WP_090483650.1

37. Nucleoside-diphosphate kinase (ATP:dTDP), EC 2.7.4.6
   ATP + DTDP ⇌ ADP + DTTP  (cytosol)
   Genes: WP_090483933.1

38. Nucleoside triphosphate pyrophosphorylase (dttp), EC 3.6.1.19
   DTTP + H2O → DTMP + H+ + Diphosphate  (cytosol)
   Genes: WP_090483727.1

39. 5'-nucleotidase (dTMP), EC 3.1.3.89
   DTMP + H2O → Phosphate + Thymidine  (cytosol)
   Genes: WP_090483606.1 or WP_090483700.1

40. Thymidine kinase (ATP:thymidine), EC 2.7.1.21
   ATP + Thymidine → ADP + DTMP + H+  (cytosol)

41. Uridylate kinase (dUMP), EC 2.7.4.9
   ATP + DUMP ⇌ ADP + DUDP  (cytosol)
   Genes: WP_090485613.1

42. Nucleoside-diphosphate kinase (ATP:dUDP), EC 2.7.4.6
   ATP + DUDP ⇌ ADP + DUTP  (cytosol)
   Genes: WP_090483933.1

43. Nucleoside triphosphate pyrophosphorylase (dctp), EC 3.6.1.65
   DCTP + H2O → DCMP + H+ + Diphosphate  (cytosol)
   Genes: WP_090483727.1

44. 5'-nucleotidase (dCMP), EC 3.1.3.89
   DCMP + H2O → Deoxycytidine + Phosphate  (cytosol)
   Genes: WP_090483606.1

45. Nucleoside triphosphate pyrophosphorylase (ctp), EC 3.6.1.8
   CTP + H2O → CMP + H+ + Diphosphate  (cytosol)
   Genes: WP_090483727.1

46. Diguanylate cyclase
   2 GTP → 2 Diphosphate + Cyclic diguanosine monophosphate  (cytosol)
   Genes: WP_090483175.1 or WP_090483291.1 or WP_090483468.1 or WP_090483503.1 or WP_090483504.1 or WP_090483628.1 or WP_090483708.1 or WP_090484171.1 or WP_090484234.1 or WP_090484263.1 or WP_090484266.1 or WP_090484281.1 or WP_090484952.1 or WP_090484954.1 or WP_090485373.1 or WP_090485875.1 or WP_090487195.1 or WP_090487677.1 or WP_090487748.1

47. GTP amine hydrolysis (spontaneous)
   GTP + H+ + H2O → Ammonium + XTP  (cytosol)
   Genes: none (spontaneous)

48. Nucleoside triphosphate pyrophosphorylase (xtp), EC 3.6.1.66
   H2O + XTP → H+ + Diphosphate + Xanthosine 5'-phosphate  (cytosol)
   Genes: WP_090483421.1

49. 5'-nucleotidase (XMP), EC 3.1.3.5
   H2O + Xanthosine 5'-phosphate → Phosphate + Xanthosine  (cytosol)
   Genes: WP_090483606.1 or WP_090483743.1

50. Linear diguanylate phosphodiesterase
   H2O + 5-Phosphoguanylyl(3->5)guanosine → 2 GMP + H+  (cytosol)

51. Nucleoside-diphosphate kinase (ATP:GDP), EC 2.7.4.6
   ATP + GDP ⇌ ADP + GTP  (cytosol)
   Genes: WP_090483933.1

52. Nucleoside-diphosphate kinase (ATP:UDP), EC 2.7.4.6
   ATP + UDP ⇌ ADP + UTP  (cytosol)
   Genes: WP_090483933.1

53. Nucleoside triphosphate pyrophosphorylase (utp), EC 3.6.1.8
   H2O + UTP → H+ + Diphosphate + UMP  (cytosol)
   Genes: WP_090483727.1

54. Nicotinate-nucleotide adenylyltransferase, EC 2.7.7.18
   ATP + H+ + Nicotinate D-ribonucleotide ⇌ Deamino-NAD+ + Diphosphate  (cytosol)
   Genes: WP_090486155.1

55. 5'-nucleotidase (UMP), EC 3.1.3.5
   H2O + UMP → Phosphate + Uridine  (periplasm)
   Genes: WP_090483743.1

56. 5'-nucleotidase (CMP), EC 3.1.3.91
   CMP + H2O → Cytidine + Phosphate  (cytosol)
   Genes: WP_090483606.1 or WP_090483743.1

57. Cytidine kinase (GTP), EC 2.7.1.48
   Cytidine + GTP → CMP + GDP + H+  (cytosol)

58. 5'-nucleotidase (AMP), EC 3.1.3.5
   AMP + H2O → Adenosine + Phosphate  (cytosol)
   Genes: WP_090483606.1 or WP_090483743.1

59. Adenosine kinase, EC 2.7.1.74
   Adenosine + ATP → ADP + AMP + H+  (cytosol)
   Genes: WP_090485005.1 or WP_090487435.1

60. Nucleoside-triphosphatase (GTP), EC 3.6.5.6
   GTP + H2O → GDP + H+ + Phosphate  (cytosol)
   Genes: WP_090485700.1

61. Nucleoside triphosphate pyrophosphorylase (gtp), EC 3.6.1.8
   GTP + H2O → GMP + H+ + Diphosphate  (cytosol)
   Genes: WP_090483727.1 or WP_090484968.1

62. Nucleoside triphosphate pyrophosphorylase (atp), EC 3.6.1.8
   ATP + H2O → AMP + H+ + Diphosphate  (cytosol)
   Genes: WP_090483727.1

63. Pyruvate kinase(2), EC 2.7.1.40
   H+ + Phosphoenolpyruvate + UDP → Pyruvate + UTP  (cytosol)

64. Ribonucleoside-diphosphate reductase (ADP), EC 1.17.4.1
   ADP + Reduced thioredoxin → DADP + H2O + Oxidized thioredoxin  (cytosol)
   Genes: WP_090483172.1 or WP_090486234.1 or WP_090487009.1

65. Deoxyadenylate kinase, EC 2.7.4.3
   ATP + DAMP ⇌ ADP + DADP  (cytosol)
   Genes: WP_090485033.1 or WP_090487435.1

66. Nucleoside-diphosphate kinase (ATP:dADP), EC 2.7.4.6
   ATP + DADP ⇌ ADP + DATP  (cytosol)
   Genes: WP_090483933.1

67. DATP amine hydrolysis (spontaneous)
   DATP + H+ + H2O → DITP + Ammonium  (cytosol)
   Genes: none (spontaneous)

68. Nucleoside triphosphate pyrophosphorylase (ditp), EC 3.6.1.66
   DITP + H2O → DIMP + H+ + Diphosphate  (cytosol)
   Genes: WP_090483421.1

69. 5'-nucleotidase (dIMP)
   DIMP + H2O → Deoxyinosine + Phosphate  (cytosol)
   Genes: WP_090483606.1

70. Nucleoside triphosphate pyrophosphorylase (datp), EC 3.6.1.19
   DATP + H2O → DAMP + H+ + Diphosphate  (cytosol)
   Genes: WP_090483727.1 or WP_090485043.1

71. 5'-nucleotidase (dAMP), EC 3.1.3.89
   DAMP + H2O → Deoxyadenosine + Phosphate  (cytosol)
   Genes: WP_090483606.1

72. Deoxyadenosine deaminase, EC 3.5.4.4
   Deoxyadenosine + H+ + H2O → Deoxyinosine + Ammonium  (cytosol)

73. Ribonucleoside-diphosphate reductase (GDP), EC 1.17.4.1
   GDP + Reduced thioredoxin → DGDP + H2O + Oxidized thioredoxin  (cytosol)
   Genes: WP_090483172.1 or WP_090486234.1 or WP_090487009.1

74. Deoxyguanylate kinase (dGMP:ATP), EC 2.7.4.8
   ATP + DGMP ⇌ ADP + DGDP  (cytosol)
   Genes: WP_090483392.1

75. Nucleoside-diphosphate kinase (ATP:dGDP), EC 2.7.4.6
   ATP + DGDP ⇌ ADP + DGTP  (cytosol)
   Genes: WP_090483933.1

76. Nucleoside triphosphate pyrophosphorylase (dgtp), EC 3.6.1.19
   DGTP + H2O → DGMP + H+ + Diphosphate  (cytosol)
   Genes: WP_090483727.1 or WP_090484968.1

77. 5'-nucleotidase (dGMP), EC 3.1.3.89
   DGMP + H2O → Deoxyguanosine + Phosphate  (cytosol)
   Genes: WP_090483606.1

78. Nucleoside triphosphate tripolyhydrolase, EC 3.1.5.1
   DGTP + H2O → Deoxyguanosine + Inorganic triphosphate  (cytosol)
   Genes: WP_090486902.1

79. Ribonucleoside-diphosphate reductase (UDP), EC 1.17.4.1
   Reduced thioredoxin + UDP → DUDP + H2O + Oxidized thioredoxin  (cytosol)
   Genes: WP_090483172.1 or WP_090486234.1 or WP_090487009.1

80. Ribonucleoside-triphosphate reductase (ATP) (flavodoxin)
   ATP + Flavodoxin (reduced) - obsolete → DATP + H2O + Flavodoxin (oxidized) - obsolete  (cytosol)